Gluconeogenesis in Junco hyemalis

Class: Carbohydrate biosynthesis. Proteins placed by automatic annotation (unreviewed entries).

Member: phosphoenolpyruvate carboxykinase (GTP) (EC 4.1.1.32). Genes: ENSJHYG00000009344.1 (A0A8C5J4L0)
  oxaloacetate + GTP = phosphoenolpyruvate + GDP + CO2 [RHEA:10388]
  L-seryl-[protein] + GTP = O-phospho-L-seryl-[protein] + GDP + H(+) [RHEA:64020]
Member: glucose-6-phosphatase (EC 3.1.3.9). Genes: ENSJHYG00000003651.1 (A0A8C5IIY9), ENSJHYG00000009155.1 (A0A8C5IZU7)
  D-glucose 6-phosphate + H2O = D-glucose + phosphate [RHEA:16689]
Other members. Genes: ENSJHYG00000006994.1 (A0A8C5ISX9)
